Serine biosynthesis in Phyllobacterium zundukense Tri-48 RCAM 03910

Genome GCF_002764115.1 (Alphaproteobacteria); 4 of 4 orthologous groups present.

- SerA, Phosphoglycerate dehydrogenase (COG0111; EC 1.1.1.95): BLM14_RS01675 (WP_099997813.1, 531 aa), BLM14_RS15625 (WP_100000245.1, 319 aa), BLM14_RS20920 (WP_100001823.1, 324 aa), BLM14_RS20995 (WP_100002174.1, 307 aa), BLM14_RS29940 (WP_100003714.1, 308 aa)
- SerC, Phosphoserine aminotransferase (COG1932; EC 2.6.1.52): BLM14_RS01670 (WP_099997812.1, 391 aa)
- SerB, Phosphoserine phosphatase (COG0560; EC 3.1.3.3): BLM14_RS05155 (WP_099998400.1, 295 aa), BLM14_RS05390 (WP_237143464.1, 470 aa), BLM14_RS12865 (WP_099999716.1, 334 aa)
- GlyA, Glycine/serine hydroxymethyltransferase (COG0112; EC 2.1.2.1): BLM14_RS11010 (WP_099999398.1, 435 aa)
